Organism: Lentzea guizhouensis. Proteins placed by automatic annotation (unreviewed entries).

Sub-pathway: protein N(6)-(lipoyl)lysine from octanoyl-[acyl-carrier-protein]
Step 1 of 2: lipoyl(octanoyl) transferase (EC 2.3.1.181). Genes: lipB (BBK82_02415, A0A1B2HBK7)
  octanoyl-[ACP] + L-lysyl-[protein] = N(6)-octanoyl-L-lysyl-[protein] + holo-[ACP] + H(+) [RHEA:17665]
Step 2 of 2: lipoyl synthase (EC 2.8.1.8). Genes: lipA (BBK82_02675, A0A1B2HXK9)
  [[Fe-S] cluster scaffold protein carrying a second [4Fe-4S](2+) cluster] + N(6)-octanoyl-L-lysyl-[protein] + 2 oxidized [2Fe-2S]-[ferredoxin] + 2 S-adenosyl-L-methionine + 4 H(+) = [[Fe-S] cluster scaffold protein] + N(6)-[(R)-dihydrolipoyl]-L-lysyl-[protein] + 4 Fe(3+) + 2 hydrogen sulfide + 2 5'-deoxyadenosine + 2 L-methionine + 2 reduced [2Fe-2S]-[ferredoxin] [RHEA:16585]

Pathway: protein lipoylation via endogenous pathway (protein modification) in Lentzea guizhouensis.
